Phospholipid metabolism in Oricola thermophila

Class: Lipid metabolism. Proteins placed by automatic annotation (unreviewed entries).

Member: acyl phosphate:glycerol-3-phosphate acyltransferase (EC 2.3.1.275). Genes: plsY (HTY61_05680, A0A6N1VG84)
  an acyl phosphate + sn-glycerol 3-phosphate = a 1-acyl-sn-glycero-3-phosphate + phosphate [RHEA:34075]
Member: phosphate acyltransferase (EC 2.3.1.274). Genes: plsX (HTY61_07635, A0A6N1VCS2)
  a fatty acyl-[ACP] + phosphate = an acyl phosphate + holo-[ACP] [RHEA:42292]
